Heme biosynthesis in Pelosinus fermentans JBW45

Genome GCF_000271665.2 (Negativicutes); 9 of 14 orthologous groups present.

- GlnS, Glutamyl-tRNA synthetase (COG0008; EC 6.1.1.17): JBW_RS19350 (WP_007957342.1, 487 aa), JBW_RS22785 (WP_007954998.1, 560 aa)
- HemA, Glutamyl-tRNA reductase (COG0373; EC 1.2.1.70): JBW_RS22190 (WP_007953933.1, 438 aa)
- HemL, Glutamate-1-semialdehyde aminotransferase (COG0001; EC 5.4.3.8): JBW_RS22170 (WP_007953938.1, 438 aa)
- HemB, Delta-aminolevulinic acid dehydratase (porphobilinogen synthase) (COG0113; EC 4.2.1.24): JBW_RS22175 (WP_007953937.1, 324 aa)
- HemC, Porphobilinogen deaminase (COG0181; EC 2.5.1.61): JBW_RS22185 (WP_007953934.1, 310 aa)
- HemD, Uroporphyrinogen-III synthase (COG1587; EC 4.2.1.75): JBW_RS22180 (WP_007953936.1, 508 aa)
- HemN, Coproporphyrinogen III oxidase, SAM-dependent (COG0635; EC 1.3.98.3): JBW_RS06015 (WP_235334150.1, 456 aa), JBW_RS09295 (WP_007954370.1, 378 aa)
- FldA, Protoporphyrinogen IX dehydrogenase (menaquionone) (COG0716; EC 1.3.5.3): JBW_RS05205 (WP_007955756.1, 145 aa), JBW_RS06010 (WP_007957092.1, 182 aa)
- CysG2, Siroheme synthase (precorrin-2 oxidase/ferrochelatase domain) (COG1648; EC 1.3.1.76): JBW_RS22195 (WP_007953932.1, 220 aa)
Not found in this genome: HemE (COG0407), HemF (COG0408), HemY (COG1232), HemJ (COG1981), HemH (COG0276)
